Organism: Chara braunii
Source: MapMan bin assignment (PLAZA 5.0)

Genes assigned to this bin (1):
- CBR_g36920

MapMan bin: Protein homeostasis > ubiquitin-proteasome system > ubiquitin-fold protein conjugation > ubiquitin conjugation (ubiquitylation) > ubiquitin-ligase E3 activities > RING-domain E3 ligase activities > E3 ubiquitin ligase (FLY)
Identifier: 19.2.2.1.4.3.8
Parent bin: Protein homeostasis > ubiquitin-proteasome system > ubiquitin-fold protein conjugation > ubiquitin conjugation (ubiquitylation) > ubiquitin-ligase E3 activities > RING-domain E3 ligase activities
